MapMan bin: Protein biosynthesis > ribosome biogenesis > small ribosomal subunit (SSU) > SSU processome > pre-40S ribosomal subunit nuclear assembly > UtpA module > assembly factor (UTP10)
Species: Saccharum spontaneum
Database: MapMan bin assignment (PLAZA 5.0)
Identifier: 17.1.3.2.1.2.2
Parent bin: Protein biosynthesis > ribosome biogenesis > small ribosomal subunit (SSU) > SSU processome > pre-40S ribosomal subunit nuclear assembly > UtpA module

Genes assigned to this bin (9):
Sspon.02G0052800-1C Sspon.02G0058940-1D Sspon.03G0021220-1A Sspon.03G0021220-2B Sspon.03G0021220-2P Sspon.03G0021220-3D Sspon.03G0021250-2D Sspon.03G0036080-1B Sspon.03G0036080-2D
